A KEGG organism pathway
Organism: Mycobacteroides abscessus subsp. massiliense CCUG 48898 = JCM 15300 (Prokaryotes > Bacteria > Actinomycetota > Mycobacteroides)
Genes are placed on KEGG's reference pathway by orthology. The organism may not use every step.

## Reaction sequence 1
Step 1: L-Aspartate => 4-Phospho-L-aspartate. ATP + L-Aspartate <=> ADP + 4-Phospho-L-aspartate (R00480, EC 2.7.2.4). Catalysed by aspartate kinase: MMASJCM_0334.
Step 2: 4-Phospho-L-aspartate => L-Aspartate 4-semialdehyde. L-Aspartate 4-semialdehyde + Orthophosphate + NADP+ <=> 4-Phospho-L-aspartate + NADPH + H+ (R02291, EC 1.2.1.11). Catalysed by aspartate-semialdehyde dehydrogenase: MMASJCM_0335.
Step 3: L-Aspartate 4-semialdehyde <=> L-Homoserine. L-Homoserine + NAD+ <=> L-Aspartate 4-semialdehyde + NADH + H+ (R01773, EC 1.1.1.3). Catalysed by homoserine dehydrogenase: MMASJCM_1454. Alternatively: L-Homoserine + NADP+ <=> L-Aspartate 4-semialdehyde + NADPH + H+ (R01775, EC 1.1.1.3). Catalysed by homoserine dehydrogenase: MMASJCM_1454.
Step 4: L-Homoserine => O-Phospho-L-homoserine. ATP + L-Homoserine <=> ADP + O-Phospho-L-homoserine (R01771, EC 2.7.1.39). Catalysed by homoserine kinase: MMASJCM_1456.
Step 5: O-Phospho-L-homoserine => L-Threonine. O-Phospho-L-homoserine + H2O <=> L-Threonine + Orthophosphate (R01466, EC 4.2.3.1). Catalysed by threonine synthase: MMASJCM_1455.

## Reaction sequence 2
Step 1: L-Aspartate => 4-Phospho-L-aspartate. Reaction R00480 (MMASJCM_0334), as in step 1 of reaction sequence 1.
Step 2: 4-Phospho-L-aspartate => L-Aspartate 4-semialdehyde. Reaction R02291 (MMASJCM_0335), as in step 2 of reaction sequence 1.
Step 3: L-Aspartate 4-semialdehyde => L-2,4-Diaminobutanoate. L-Glutamate + L-Aspartate 4-semialdehyde <=> 2-Oxoglutarate + L-2,4-Diaminobutanoate (R06977, EC 2.6.1.76). Catalysed by diaminobutyrate-2-oxoglutarate transaminase: MMASJCM_1708, MMASJCM_2214.
Step 4: L-2,4-Diaminobutanoate => N(gamma)-Acetyldiaminobutyrate. L-2,4-Diaminobutanoate + Acetyl-CoA <=> N(gamma)-Acetyldiaminobutyrate + CoA (R06978, EC 2.3.1.178). Catalysed by L-2,4-diaminobutyric acid acetyltransferase: MMASJCM_2215.
Step 5: N(gamma)-Acetyldiaminobutyrate => Ectoine. N(gamma)-Acetyldiaminobutyrate <=> H2O + Ectoine (R06979, EC 4.2.1.108). Catalysed by L-ectoine synthase: MMASJCM_2213, MMASJCM_2564.

## Reaction sequence 3
Step 1: 3-Phospho-D-glycerate <=> 3-Phosphonooxypyruvate. 3-Phospho-D-glycerate + NAD+ <=> 3-Phosphonooxypyruvate + NADH + H+ (R01513, EC 1.1.1.95). Catalysed by D-3-phosphoglycerate dehydrogenase / 2-oxoglutarate reductase: MMASJCM_3311.
Step 2: 3-Phosphonooxypyruvate <=> O-Phospho-L-serine. O-Phospho-L-serine + 2-Oxoglutarate <=> 3-Phosphonooxypyruvate + L-Glutamate (R04173, EC 2.6.1.52). Catalysed by phosphoserine aminotransferase: MMASJCM_0845.
Step 3: O-Phospho-L-serine => L-Serine. O-Phospho-L-serine + H2O <=> L-Serine + Orthophosphate (R00582, EC 3.1.3.3). Catalysed by phosphoserine phosphatase: MMASJCM_3388.

## Reaction sequence 4
Step 1: Glycine + Lipoylprotein <=> [Protein]-S8-aminomethyldihydrolipoyllysine + CO2 (R03425, EC 1.4.4.2). Catalysed by glycine cleavage system P protein (glycine dehydrogenase): MMASJCM_2347.
Step 2: [Protein]-S8-aminomethyldihydrolipoyllysine + Tetrahydrofolate <=> Dihydrolipoylprotein + 5,10-Methylenetetrahydrofolate + Ammonia (R04125, EC 2.1.2.10). Catalysed by glycine cleavage system T protein (aminomethyltransferase): MMASJCM_1963.
Step 3: Dihydrolipoylprotein => Lipoylprotein. Dihydrolipoylprotein + NAD+ <=> Lipoylprotein + NADH + H+ (R03815, EC 1.8.1.4). Catalysed by dihydrolipoyl dehydrogenase: MMASJCM_4214.
Step 4: From the substrate of step 2: Glycine + Tetrahydrofolate => Ammonia + 5,10-Methylenetetrahydrofolate. Glycine + Tetrahydrofolate + NAD+ <=> 5,10-Methylenetetrahydrofolate + Ammonia + CO2 + NADH + H+ (R01221, EC 1.4.1.27). Catalysed by glycine cleavage system P protein (glycine dehydrogenase): MMASJCM_2347; dihydrolipoyl dehydrogenase: MMASJCM_4214; glycine cleavage system T protein (aminomethyltransferase): MMASJCM_1963; glycine cleavage system H protein: MMASJCM_2342.

## Reaction sequence 5
Step 1: L-Serine + L-Homocysteine => L-Cystathionine. L-Serine + L-Homocysteine <=> L-Cystathionine + H2O (R01290, EC 4.2.1.22). Catalysed by cystathionine beta-synthase: MMASJCM_1221.
Step 2: L-Cystathionine <=> L-Cysteine. L-Cystathionine + H2O <=> L-Cysteine + Ammonia + 2-Oxobutanoate (R01001, EC 4.4.1.1). Catalysed by cystathionine gamma-lyase: MMASJCM_3294.

## Further reactions
Glycine <=> L-Serine. 5,10-Methylenetetrahydrofolate + Glycine + H2O <=> Tetrahydrofolate + L-Serine (R00945, EC 2.1.2.1). Catalysed by glycine hydroxymethyltransferase: MMASJCM_1263.
L-Serine => Pyruvate. L-Serine <=> Pyruvate + Ammonia (R00220, EC 4.3.1.19). Catalysed by threonine dehydratase: MMASJCM_1226, MMASJCM_2657.
Betaine aldehyde => Betaine. Betaine aldehyde + NAD+ + H2O <=> Betaine + NADH + 2 H+ (R02565, EC 1.2.1.8). Catalysed by betaine-aldehyde dehydrogenase: MMASJCM_3327, MMASJCM_4289.
Betaine aldehyde => Betaine. Betaine aldehyde + NADP+ + H2O <=> Betaine + NADPH + 2 H+ (R02566, EC 1.2.1.8). Catalysed by betaine-aldehyde dehydrogenase: MMASJCM_3327, MMASJCM_4289.
L-2,4-Diaminobutanoate => 1,3-Diaminopropane. L-2,4-Diaminobutanoate <=> 1,3-Diaminopropane + CO2 (R07650, EC 4.1.1.86). Catalysed by L-2,4-diaminobutyrate decarboxylase: MMASJCM_1709.
Ectoine => 5-Hydroxyectoine. Ectoine + 2-Oxoglutarate + Oxygen <=> 5-Hydroxyectoine + Succinate + CO2 (R08050, EC 1.14.11.55). Catalysed by ectoine hydroxylase: MMASJCM_2212.
Aminoacetone => Methylglyoxal. Aminoacetone + H2O + Oxygen <=> Methylglyoxal + Ammonia + Hydrogen peroxide (R02529, EC 1.4.3.21, 1.4.3.4). Catalysed by monoamine oxidase: MMASJCM_4883; primary-amine oxidase: MMASJCM_4290.
L-Threonine => 2-Oxobutanoate. L-Threonine <=> 2-Oxobutanoate + Ammonia (R00996, EC 4.3.1.19). Catalysed by threonine dehydratase: MMASJCM_1226, MMASJCM_2657.
L-Serine => L-Cysteine. L-Serine + Hydrogen sulfide <=> L-Cysteine + H2O (R00891, EC 4.2.1.22). Catalysed by cystathionine beta-synthase: MMASJCM_1221.
L-Serine => Phosphatidylserine. CDP-diacylglycerol + L-Serine <=> CMP + Phosphatidylserine (R01800, EC 2.7.8.8). Catalysed by CDP-diacylglycerol---serine O-phosphatidyltransferase: MMASJCM_0626.
L-Serine => L-Tryptophan. L-Serine + Indoleglycerol phosphate <=> L-Tryptophan + D-Glyceraldehyde 3-phosphate + H2O (R02722, EC 4.2.1.20). Catalysed by tryptophan synthase alpha chain: MMASJCM_2619; tryptophan synthase beta chain: MMASJCM_2620.
D-Glycerate => 2-Phospho-D-glycerate. D-Glycerate + ATP <=> 2-Phospho-D-glycerate + ADP (R08572, EC 2.7.1.165). Catalysed by glycerate 2-kinase: MMASJCM_1970.
2-Phospho-D-glycerate <=> 3-Phospho-D-glycerate (R01518, EC 5.4.2.11). Catalysed by 2,3-bisphosphoglycerate-dependent phosphoglycerate mutase: MMASJCM_4133.

Name of this pathway: Glycine, serine and threonine metabolism - Mycobacteroides abscessus subsp. massiliense CCUG 48898 = JCM 15300
KEGG pathway mabl00260
Class: Metabolism > Amino acid metabolism

Serine is derived from 3-phospho-D-glycerate, an intermediate of glycolysis, and glycine is derived from serine. Threonine is an essential amino acid, which animals cannot synthesize. In bacteria and plants, threonine is derived from aspartate.

## Modules complete in this genome
Serine biosynthesis, glycerate-3P => serine (M00020)
Ectoine biosynthesis, aspartate => ectoine (M00033)
Cysteine biosynthesis, homocysteine + serine => cysteine (M00338)
Threonine biosynthesis, aspartate => homoserine => threonine (M00018)
Glycine cleavage system (M00621)
